MapMan bin: Cytoskeleton organisation > microtubular network > microtubule dynamics > microtubule growth pause state regulator (SPR2)
Species: Hordeum vulgare
Database: MapMan bin assignment (PLAZA 5.0)
Identifier: 20.1.5.3
Parent bin: Cytoskeleton organisation > microtubular network > microtubule dynamics

Genes assigned to this bin (1):
- Horvu_MOREX_2H01G307400
